# Protein biosynthesis > organelle machinery > mitochondrial ribosome > small ribosomal subunit proteome > component mtRPS7

Organism: Magnolia biondii
Source: MapMan bin assignment (PLAZA 5.0)

Genes assigned to this bin (1):
- MBI04_g15068_MAGBIO

Identifier: 17.7.1.2.6
Parent bin: Protein biosynthesis > organelle machinery > mitochondrial ribosome > small ribosomal subunit proteome
